Pathway: Base excision repair - Leptotrichia mesophila
KEGG pathway lmes03410
Organism: Leptotrichia mesophila (Prokaryotes > Bacteria > Fusobacteriota > Leptotrichia)
Derived from the reference map by orthology, which does not show that the pathway is active here.
Only part of this genome's gene assignments is listed here.
Class: Genetic Information Processing > Replication and repair

Genes:
  ligA (AB8B23_05780): DNA ligase (NAD+) [K01972; EC 6.5.1.2]
  AB8B23_08410: uracil-DNA glycosylase [K03648; EC 3.2.2.27]
  recJ (AB8B23_02190): single-stranded-DNA-specific exonuclease [K07462; EC 3.1.-.-]
  recJ (AB8B23_05460): single-stranded-DNA-specific exonuclease [K07462; EC 3.1.-.-]
  nth (AB8B23_02240): endonuclease III [K10773; EC 3.2.2.-, 4.2.99.18]
  AB8B23_07185: uracil-DNA glycosylase [K21929; EC 3.2.2.27]
